A KEGG organism pathway
Organism: Hymenobacter oligotrophus (Prokaryotes > Bacteria > Bacteroidota > Hymenobacter)
Derived from the reference map by orthology, which does not show that the pathway is active here.

Interactions and regulation (reference wiring, genes placed by orthology)
* Key: -> activation, -| inhibition, => induced expression, =| repressed expression, --- binding, -+- dissociation, ..> indirect effect, -/- lost interaction, ... state change.
* Orthophosphate is linked to D3Y59_16615 [phoR] (relation type not given)
* D3Y59_16615 [phoR] -> D3Y59_16620 [phoB1] (phosphorylation)
* D3Y59_16620 [phoB1] => D3Y59_17195 [phoD]
* the complex of D3Y59_05940 [cheA] + D3Y59_05955 [cheW] -> D3Y59_05950 [cheY]; D3Y59_05945 [cheB]/D3Y59_16500 [cheB]/D3Y59_16505 [cheBR] (phosphorylation)

Genes
* D3Y59_16615: two-component sensor histidine kinase [K07636; EC 2.7.13.3]
* D3Y59_16620: DNA-binding response regulator [K07658]
* D3Y59_17195: alkaline phosphatase family protein [K01113; EC 3.1.3.1]
* D3Y59_16415: Do family serine endopeptidase [K04771; EC 3.4.21.107]
* D3Y59_00380: heme A synthase [K02259; EC 1.17.99.9]
* dnaA (D3Y59_00005): chromosomal replication initiator protein DnaA [K02313]
* D3Y59_00870: D-alanyl-D-alanine dipeptidase [K08641; EC 3.4.13.22]
* D3Y59_03905: glutamine synthetase type III [K01915; EC 6.3.1.2]
* D3Y59_02230: sigma-54-dependent Fis family transcriptional regulator [K07713]
* D3Y59_06055: acetyl-CoA C-acyltransferase [K00626; EC 2.3.1.9]
* dctA (D3Y59_07585): C4-dicarboxylate transporter DctA [K11103]
* rpoN (D3Y59_14315): RNA polymerase sigma-54 factor [K03092]
* D3Y59_16505: hypothetical protein [K13924; EC 2.1.1.80, 3.1.1.61]
* D3Y59_05955: purine-binding chemotaxis protein CheW [K03408]
* D3Y59_05940: chemotaxis protein CheA [K03407; EC 2.7.13.3]
* D3Y59_05950: response regulator [K03413]
* D3Y59_05945: hypothetical protein [K03412; EC 3.1.1.61, 3.5.1.44]
* D3Y59_16500: chemotaxis protein CheB [K03412; EC 3.1.1.61, 3.5.1.44]
* D3Y59_01270: GAF domain-containing protein [K11354; EC 2.7.13.3]
* D3Y59_02905: response regulator [K11443]
* ccoN (D3Y59_11730): cytochrome-c oxidase, cbb3-type subunit I [K15862; EC 7.1.1.9]
* D3Y59_11720: hypothetical protein [K00406]
* D3Y59_04215: TolC family protein [K12340]
* D3Y59_08575: TolC family protein [K12340]
* D3Y59_10040: TolC family protein [K12340]
* D3Y59_11370: TolC family protein [K12340]
* D3Y59_15000: TolC family protein [K12340]
* D3Y59_17720: TolC family protein [K12340]
* D3Y59_07265: polysaccharide export protein [K01991]
* D3Y59_07270: polysaccharide biosynthesis tyrosine autokinase [K16692; EC 2.7.10.3]
* D3Y59_15805: polysaccharide biosynthesis tyrosine autokinase [K16692; EC 2.7.10.3]
* D3Y59_15515: RNA polymerase sigma-70 factor [K23514]
* D3Y59_15535: DUF4974 domain-containing protein [K07165]

Name of this pathway: Two-component system - Hymenobacter oligotrophus
KEGG pathway hyh02020
Class: Environmental Information Processing > Signal transduction

Two-component signal transduction systems enable bacteria to sense, respond, and adapt to changes in their environment or in their intracellular state. Each two-component system consists of a sensor protein-histidine kinase (HK) and a response regulator (RR). In the prototypical two-component pathway, the sensor HK phosphorylates its own conserved His residue in response to a signal(s) in the environment. Subsequently, the phosphoryl group of HK is transferred onto a specific Asp residue on the RR. The activated RR can then effect changes in cellular physiology, often by regulating gene expression. Two-component pathways thus often enable cells to sense and respond to stimuli by inducing changes in transcription.
